Organism: Rhizopus azygosporus. Proteins placed by automatic annotation (unreviewed entries).

Sub-pathway: sulfite from sulfate
Step 1 of 3: sulfate adenylyltransferase (EC 2.7.7.4); adenylyl-sulfate kinase (EC 2.7.1.25). Genes: MET3_2 (CU097_015379, A0A367KBY7), MET3_1 (CU097_009517, A0A367KGA9)
  sulfate + ATP + H(+) = adenosine 5'-phosphosulfate + diphosphate [RHEA:18133]
  adenosine 5'-phosphosulfate + ATP = 3'-phosphoadenylyl sulfate + ADP + H(+) [RHEA:24152]
Step 2 of 3: adenylyl-sulfate kinase (EC 2.7.1.25). Genes: MET14 (CU097_015056, A0A367KE20)
  adenosine 5'-phosphosulfate + ATP = 3'-phosphoadenylyl sulfate + ADP + H(+) [RHEA:24152]

Pathway: hydrogen sulfide biosynthesis (sulfur metabolism) in Rhizopus azygosporus.
